Receptor: AVPR1B
Organism: Equus caballus

Ligands in cell-cell communication lists:
AVP (Neurophysin 2 (Fragment)): listed by ConnectomeDB2025; inferred from the human pair; PMID 10519430, 10780976, 12446593, 15084136, 16158071, 7929452, 9264324, 9322919, 9459574, 9864265, 9884074
OXT (Oxytocin-neurophysin 1 (Fragment)): listed by ConnectomeDB2025; inferred from the human pair; PMID 17283236